One subsystem of Path2Models BMID000000141663, a genome-scale metabolic model of Cronobacter turicensis (strain DSM 18703 / LMG 23827 / z3032): 6 reactions and 13 genes.
The model assigns no subsystems; reactions are grouped by the KEGG pathway of their KEGG reaction, so a group may be only a fragment of its pathway. Arrows are two-way because the pipeline did not curate directions.

1. Taurine, 2-oxoglutarate:O2 oxidoreductase (sulfite-forming), EC 1.14.11.17
   CO(2) + ammonioacetaldehyde + succinate(2-) + HSO(3)(-) <-> 2-oxoglutarate + taurine + dioxygen  (intracellular)
   Genes: CTU_09410 or CTU_21070 or MetaCyc_GI0P_983_MONOMER

2. L-glutamate:NAD+ oxidoreductase (deaminating), EC 1.4.1.2, 1.4.1.3, 1.4.1.4
   H2O + NAD(+) + L-glutamate <-> H(+) + NADH(2-) + NH4(+) + 2-oxoglutarate  (intracellular)
   Genes: CTU_03660 or CTU_03670 or CTU_15360

3. L-Alanine:NAD+ oxidoreductase (deaminating), EC 1.4.1.1
   H2O + L-alanine zwitterion + NAD(+) <-> H(+) + NADH(2-) + NH4(+) + pyruvate  (intracellular)
   Genes: CTU_29160

4. (5-L-glutamyl)-peptide:taurine 5-glutamyltransferase, EC 2.3.2.2
   taurine + (5-L-Glutamyl)-peptide <-> a peptide + 5-Glutamyl-taurine  (intracellular)
   Genes: CTU_39520

5. acetyl-CoA:phosphate acetyltransferase, EC 2.3.1.8
   CoA + acetyl phosphate(2-) <-> acetyl-CoA(4-) + phosphate  (intracellular)
   Genes: CTU_29230 or MetaCyc_GI0P_2992_MONOMER

6. ATP:acetate phosphotransferase, EC 2.7.2.1, 2.7.2.15
   acetyl phosphate(2-) + ADP <-> acetate + ATP  (intracellular)
   Genes: CTU_29220 or MetaCyc_GI0P_2591_MONOMER or MetaCyc_GI0P_2991_MONOMER

Subsystem: Taurine and hypotaurine metabolism